CTP biosynthesis via de novo pathway in Companilactobacillus mindensis DSM 14500

Class: Pyrimidine metabolism. Proteins placed by automatic annotation (unreviewed entries).

Sub-pathway: UDP from UMP (UMPK route)
Step 1 of 1: UMP kinase (EC 2.7.4.22). Genes: pyrH (FD29_GL000895, A0A0R1QUB5)
  UMP + ATP = UDP + ADP [RHEA:24400]

Sub-pathway: CTP from UDP
Step 2 of 2: CTP synthase (glutamine hydrolyzing) (EC 6.3.4.2). Genes: pyrG (FD29_GL001068, A0A0R1QF87)
  UTP + L-glutamine + ATP + H2O = CTP + L-glutamate + ADP + phosphate + 2 H(+) [RHEA:26426]
  L-glutamine + H2O = L-glutamate + NH4(+) [RHEA:15889]
  UTP + NH4(+) + ATP = CTP + ADP + phosphate + 2 H(+) [RHEA:16597]
